Target: Dyrk3
Organism: Mus musculus (translated from human by orthology)
Identifier: Q922Y0
Protein name: Dual specificity tyrosine-phosphorylation-regulated kinase 3

Regulation collected from pathway and interaction resources:
1. Dyrk3 (Dual specificity tyrosine-phosphorylation-regulated kinase 3) acts on Dyrk3 [phosphoELM; PMID 12356771]
2. Ar (Androgen receptor) regulates transcription of Dyrk3 [HTRIdb; PMID 20610535]
3. Atf4 (Cyclic AMP-dependent transcription factor ATF-4) represses transcription of Dyrk3 [SIGNOR; PMID 31066068]
4. Phosphorylation at Tyr368 by Dyrk3 [PhosphoSite]